# Pentose phosphate pathway - Rhodoferax lithotrophicus
KEGG pathway rlh00030
Organism: Rhodoferax lithotrophicus (Prokaryotes > Bacteria > Betaproteobacteria > Rhodoferax)
Derived from the reference map by orthology, which does not show that the pathway is active here.
Only part of this genome's gene assignments is listed here.
Class: Metabolism > Carbohydrate metabolism

## Reactions
  Sedoheptulose 7-phosphate + D-Glyceraldehyde 3-phosphate <=> D-Erythrose 4-phosphate + D-Fructose 6-phosphate (R08575, EC 2.2.1.2). Catalysed by transaldolase: MIZ03_1124.
  D-Fructose 6-phosphate => D-Fructose 1,6-bisphosphate. ATP + D-Fructose 6-phosphate <=> ADP + D-Fructose 1,6-bisphosphate (R00756, EC 2.7.1.11). Catalysed by ATP-dependent phosphofructokinase / diphosphate-dependent phosphofructokinase: MIZ03_0178.
  D-Fructose 6-phosphate <=> D-Fructose 1,6-bisphosphate. Diphosphate + D-Fructose 6-phosphate <=> Orthophosphate + D-Fructose 1,6-bisphosphate (R00764, EC 2.7.1.90). Catalysed by ATP-dependent phosphofructokinase / diphosphate-dependent phosphofructokinase: MIZ03_0178.
  D-Glycerate => 2-Phospho-D-glycerate. D-Glycerate + ATP <=> 2-Phospho-D-glycerate + ADP (R08572, EC 2.7.1.165). Catalysed by glycerate 2-kinase: MIZ03_4293.

## Modules complete in this genome
  Pentose phosphate pathway, non-oxidative phase, fructose-6P => ribose-5P (M00007)
